Menaquinone biosynthesis in Mycolicibacterium holsaticum

Class: Quinol/quinone metabolism. Proteins placed by automatic annotation (unreviewed entries).

Sub-pathway: menaquinol from 1,4-dihydroxy-2-naphthoate
Step 1 of 2: 1,4-dihydroxy-2-naphthoate polyprenyltransferase (EC 2.5.1.74). Genes: menA (BHQ17_11975, A0A1E3RVA7)
  an all-trans-polyprenyl diphosphate + 1,4-dihydroxy-2-naphthoate + H(+) = a 2-demethylmenaquinol + CO2 + diphosphate [RHEA:26478]
Step 2 of 2: demethylmenaquinone methyltransferase (EC 2.1.1.163). Genes: menG (BHQ17_17790, A0A1E3RIM7)
  a 2-demethylmenaquinol + S-adenosyl-L-methionine = a menaquinol + S-adenosyl-L-homocysteine + H(+) [RHEA:42640]

Not placed at a step:
Member: o-succinylbenzoate synthase (EC 4.2.1.113). Genes: menC (BHQ17_26760, A0A1E3R5D5)
  (1R,6R)-6-hydroxy-2-succinyl-cyclohexa-2,4-diene-1-carboxylate = 2-succinylbenzoate + H2O [RHEA:10196]
Member: 2-succinyl-5-enolpyruvyl-6-hydroxy-3-cyclohexene-1-carboxylic-acid synthase (EC 2.2.1.9). Genes: menD (BHQ17_17815, A0A1E3RIJ0)
  isochorismate + 2-oxoglutarate + H(+) = 5-enolpyruvoyl-6-hydroxy-2-succinyl-cyclohex-3-ene-1-carboxylate + CO2 [RHEA:25593]
Member: 1,4-dihydroxy-2-naphthoyl-CoA synthase (EC 4.1.3.36). Genes: menB (BHQ17_17180, A0A1E3RL68)
  2-succinylbenzoyl-CoA + H(+) = 1,4-dihydroxy-2-naphthoyl-CoA + H2O [RHEA:26562]
Other members. Genes: BHQ17_10735 (A0A1E3RWA4)
